AMP biosynthesis via de novo pathway in Amycolatopsis vastitatis

Class: Purine metabolism. Proteins placed by automatic annotation (unreviewed entries).

Sub-pathway: AMP from IMP
Step 1 of 2: adenylosuccinate synthase (EC 6.3.4.4). Genes: purA (CF165_03875, A0A229TG74)
  IMP + L-aspartate + GTP = N(6)-(1,2-dicarboxyethyl)-AMP + GDP + phosphate + 2 H(+) [RHEA:15753]
Step 2 of 2: adenylosuccinate lyase (EC 4.3.2.2). Genes: CF165_04015 (A0A229TG91)
  N(6)-(1,2-dicarboxyethyl)-AMP = fumarate + AMP [RHEA:16853]
  (2S)-2-[5-amino-1-(5-phospho-beta-D-ribosyl)imidazole-4-carboxamido]succinate = 5-amino-1-(5-phospho-beta-D-ribosyl)imidazole-4-carboxamide + fumarate [RHEA:23920]
